MapMan bin: RNA processing > pre-mRNA splicing > U6-associated LSm accessory ribonucleoprotein complex > component LSm1
Species: Eragrostis curvula
Database: MapMan bin assignment (PLAZA 5.0)
Identifier: 16.2.3.1
Parent bin: RNA processing > pre-mRNA splicing > U6-associated LSm accessory ribonucleoprotein complex

Genes assigned to this bin (1):
- LSM1
